Protein translocation > nucleus > nucleocytoplasmic transport > nuclear pore complex (NPC) > central subcomplex > nucleoporin (NUP35)
Oryza alta, MapMan bin assignment (PLAZA 5.0)

Identifier: 23.5.1.1.6.5
Parent bin: Protein translocation > nucleus > nucleocytoplasmic transport > nuclear pore complex (NPC) > central subcomplex

Genes assigned to this bin (4):
GWHGAZTO084697, GWHGAZTO040745, GWHGAZTO035764, GWHGAZTO053715
